MapMan bin: Coenzyme metabolism > iron-sulfur cluster assembly machinery > plastidial SUF system > transfer phase > scaffold protein (NFU1/2/3)
Species: Salvia bowleyana
Database: MapMan bin assignment (PLAZA 5.0)
Identifier: 7.11.1.2.2
Parent bin: Coenzyme metabolism > iron-sulfur cluster assembly machinery > plastidial SUF system > transfer phase

Genes assigned to this bin (3):
- SalBow1G5435
- SalBow3G1717
- SalBow3G3994
